UMP biosynthesis via salvage pathway in Octodon degus

Class: Pyrimidine metabolism. Proteins placed by automatic annotation (unreviewed entries).

Sub-pathway: UMP from uridine
Step 1 of 1: uridine/cytidine kinase (EC 2.7.1.48). Genes: Uck1 (A0A6P3FLT9), Uckl1 (A0A6P6DJ04), LOC101584958 (A0A6P6EZD9)
  uridine + ATP = UMP + ADP + H(+) [RHEA:16825]
  cytidine + ATP = CMP + ADP + H(+) [RHEA:24674]
Step 1 of 1: uridine/cytidine kinase (EC 2.7.1.48). Genes: Uck2 (A0A6P3FHP9), Uckl1 (A0A6P6DJA7)
  cytidine + ATP = CMP + ADP + H(+) [RHEA:24674]
  uridine + ATP = UMP + ADP + H(+) [RHEA:16825]

Sub-pathway: uracil from uridine (phosphorylase route)
Step 1 of 1: uridine phosphorylase (EC 2.4.2.3); pyrimidine-nucleoside phosphorylase (EC 2.4.2.2). Genes: LOC101573428 (A0A6P6EDA1)
  uridine + phosphate = alpha-D-ribose 1-phosphate + uracil [RHEA:24388]
Step 1 of 1: uridine phosphorylase (EC 2.4.2.3); pyrimidine-nucleoside phosphorylase (EC 2.4.2.2). Genes: Upp2 (A0A6P3F411)
  uridine + phosphate = alpha-D-ribose 1-phosphate + uracil [RHEA:24388]
  2'-deoxyuridine + phosphate = 2-deoxy-alpha-D-ribose 1-phosphate + uracil [RHEA:22824]
